UDP-alpha-D-glucuronate biosynthesis in Brevibacterium linens

Class: Nucleotide-sugar biosynthesis. Proteins placed by automatic annotation (unreviewed entries).

Sub-pathway: UDP-alpha-D-glucuronate from UDP-alpha-D-glucose
Step 1 of 1: UDP-glucose 6-dehydrogenase (EC 1.1.1.22). Genes: AE0388_1595 (A0A0B9AP65)
  UDP-alpha-D-glucose + 2 NAD(+) + H2O = UDP-alpha-D-glucuronate + 2 NADH + 3 H(+) [RHEA:23596]
